Organism: Vanilla planifolia
Source: MapMan bin assignment (PLAZA 5.0)

Genes assigned to this bin (2):
- HPP92_024295
- HPP92_024302

MapMan bin: Cell cycle organisation > mitosis and meiosis > sister chromatid separation > spindle assembly checkpoint machinery > checkpoint protein (MAD2)
Identifier: 13.3.4.5.4
Parent bin: Cell cycle organisation > mitosis and meiosis > sister chromatid separation > spindle assembly checkpoint machinery
